Organism: Oryza sativa ssp. japonica
Source: MapMan bin assignment (PLAZA 5.0)

Genes assigned to this bin (5):
- LOC112936019 (vacuolar-processing enzyme)
- LOC4324683 (vacuolar-processing enzyme)
- LOC4339804 (vacuolar-processing enzyme)
- LOC4330133 (asparaginyl endopeptidase Rep2-like)
- LOC4336523 (vacuolar-processing enzyme beta-isozyme 1-like)

MapMan bin: Protein homeostasis > proteolysis > cysteine-type peptidase activities > C13-class asparaginyl endopeptidase (Legumain)
Identifier: 19.4.1.3
Parent bin: Protein homeostasis > proteolysis > cysteine-type peptidase activities
